RNA processing > RNA modification > tRNA methylation > TRM8-TRM82 tRNA guanosine-methyltransferase complex
Triticum aestivum, MapMan bin assignment (PLAZA 5.0)

Identifier: 16.5.7.3
Parent bin: RNA processing > RNA modification > tRNA methylation
Child terms with annotated genes: RNA processing > RNA modification > tRNA methylation > TRM8-TRM82 tRNA guanosine-methyltransferase complex > component TRM8 (3); RNA processing > RNA modification > tRNA methylation > TRM8-TRM82 tRNA guanosine-methyltransferase complex > component TRM82 (3)

RNA processing > RNA modification > tRNA methylation > TRM8-TRM82 tRNA guanosine-methyltransferase complex > component TRM8 (3):
LOC123148946 LOC123157155 LOC123164850

RNA processing > RNA modification > tRNA methylation > TRM8-TRM82 tRNA guanosine-methyltransferase complex > component TRM82 (3):
- LOC123105006 (tRNA (guanine-N(7)-)-methyltransferase non-catalytic subunit wdr4)
- LOC123113298 (tRNA (guanine-N(7)-)-methyltransferase non-catalytic subunit wdr4)
- LOC123122806 (tRNA (guanine-N(7)-)-methyltransferase non-catalytic subunit wdr4)
